# Glycosphingolipid biosynthesis - lacto and neolacto series - Oncorhynchus kisutch (coho salmon)
KEGG pathway oki00601
Organism: Oncorhynchus kisutch (coho salmon) (Eukaryotes > Animals > Fishes > other Teleostei)
Projected from a reference pathway through KEGG orthologs, so not all of it need apply to this organism.
Class: Metabolism > Glycan biosynthesis and metabolism

## Glycosphingolipid biosynthesis, lacto-series, LacCer => Lc4Cer (module M00070, complete in this genome)
(1) Lactosylceramide => Lc3Cer. UDP-N-acetyl-D-glucosamine + Lactosylceramide <=> UDP + Lc3Cer (R05971, EC 2.4.1.206). Catalysed by beta-1,3-N-acetylglucosaminyltransferase 5: 109875345, 109902642.
(2) Lc3Cer => Lc4Cer. UDP-D-galactose + Lc3Cer <=> UDP + Lc4Cer (R06006, EC 2.4.1.86). Catalysed by beta-1,3-galactosyltransferase 1: 109879435; beta-1,3-galactosyltransferase 2: 109902884.

## Further reactions
Lc3Cer => Paragloboside. UDP-D-galactose + Lc3Cer <=> UDP + Paragloboside (R05977, EC 2.4.1.275, 2.4.1.-). Catalysed by beta-1,4-galactosyltransferase 1: 109864789, 109887934, 109894124, 109900444, 109901162, 109905223; beta-1,4-galactosyltransferase 2: 109872214, 109874554; beta-1,4-galactosyltransferase 3: b4galt3 (109869196), si:dkey-199f5.8 (109902111), 109909400; beta-1,4-galactosyltransferase 4: 109873181, b4galt4 (109874262).
Lc4Cer => 3'-isoLM1. CMP-N-acetylneuraminate + Lc4Cer <=> CMP + 3'-isoLM1 (R06153, EC 2.4.3.6). Catalysed by N-acetyllactosaminide alpha-2,3-sialyltransferase (sialyltransferase 6): 109871592, 109874542, 109898080, 109902776.
Paragloboside => nLc5Cer. UDP-N-acetyl-D-glucosamine + Paragloboside <=> UDP + nLc5Cer (R05975, EC 2.4.1.149). Catalysed by beta-1,3-N-acetylglucosaminyltransferase 3: 109889149.
nLc5Cer => nLc6Cer. UDP-D-galactose + nLc5Cer <=> UDP + nLc6Cer (R06033, EC 2.4.1.-). Catalysed by beta-1,4-galactosyltransferase 1: 109864789, 109887934, 109894124, 109900444, 109901162, 109905223; beta-1,4-galactosyltransferase 3: b4galt3, si:dkey-199f5.8, 109909400; beta-1,4-galactosyltransferase 4: 109873181, b4galt4.
nLc6Cer => nLc7Cer. UDP-N-acetyl-D-glucosamine + nLc6Cer <=> UDP + nLc7Cer (R05974, EC 2.4.1.149). Catalysed by beta-1,3-N-acetylglucosaminyltransferase 3: 109889149.
VI2Fuc-nLc6 => (Gal)3 (Glc)1 (GlcNAc)2 (LFuc)2 (Cer)1. GDP-L-fucose + VI2Fuc-nLc6 <=> GDP + G00081 (R06076, EC 2.4.1.152). Catalysed by 4-galactosyl-N-acetylglucosaminide 3-alpha-L-fucosyltransferase: 109866133, 109866434, 109866436, 109866568, 109866588, 109878152, 109878575, 109882974, 109892020, 109893572, fut9a (109895583), 109896427, 109900903, 109901404.
(Gal)3 (Glc)1 (GlcNAc)2 (LFuc)2 (Cer)1 => Trifucosyl Lewis y. GDP-L-fucose + G00081 <=> GDP + Trifucosyl Lewis y (R06227, EC 2.4.1.152). Catalysed by 4-galactosyl-N-acetylglucosaminide 3-alpha-L-fucosyltransferase: 109866133, 109866434, 109866436, 109866568, 109866588, 109878152, 109878575, 109882974, 109892020, 109893572, fut9a, 109896427, 109900903, 109901404.
nLc6Cer => V3Fuc-nLc6Cer. GDP-L-fucose + nLc6Cer <=> GDP + V3Fuc-nLc6Cer (R06038, EC 2.4.1.152). Catalysed by 4-galactosyl-N-acetylglucosaminide 3-alpha-L-fucosyltransferase: 109866133, 109866434, 109866436, 109866568, 109866588, 109878152, 109878575, 109882974, 109892020, 109893572, fut9a, 109896427, 109900903, 109901404.
V3Fuc-nLc6Cer => V3Fuc,III3Fuc-nLc6Cer. GDP-L-fucose + V3Fuc-nLc6Cer <=> GDP + V3Fuc,III3Fuc-nLc6Cer (R06221, EC 2.4.1.152). Catalysed by 4-galactosyl-N-acetylglucosaminide 3-alpha-L-fucosyltransferase: 109866133, 109866434, 109866436, 109866568, 109866588, 109878152, 109878575, 109882974, 109892020, 109893572, fut9a, 109896427, 109900903, 109901404.
nLc6Cer => III3Fuc-nLc6Cer. GDP-L-fucose + nLc6Cer <=> GDP + III3Fuc-nLc6Cer (R06230, EC 2.4.1.152). Catalysed by 4-galactosyl-N-acetylglucosaminide 3-alpha-L-fucosyltransferase: 109866133, 109866434, 109866436, 109866568, 109866588, 109878152, 109878575, 109882974, 109892020, 109893572, fut9a, 109896427, 109900903, 109901404.
IV2Fuc-nLc4Cer => III3,IV2Fuc-nLc4Cer. GDP-L-fucose + IV2Fuc-nLc4Cer <=> GDP + III3,IV2Fuc-nLc4Cer (R06095, EC 2.4.1.152). Catalysed by 4-galactosyl-N-acetylglucosaminide 3-alpha-L-fucosyltransferase: 109866133, 109866434, 109866436, 109866568, 109866588, 109878152, 109878575, 109882974, 109892020, 109893572, fut9a, 109896427, 109900903, 109901404.
Paragloboside => III3Fuc-nLc4Cer. GDP-L-fucose + Paragloboside <=> GDP + III3Fuc-nLc4Cer (R06025, EC 2.4.1.152). Catalysed by 4-galactosyl-N-acetylglucosaminide 3-alpha-L-fucosyltransferase: 109866133, 109866434, 109866436, 109866568, 109866588, 109878152, 109878575, 109882974, 109892020, 109893572, fut9a, 109896427, 109900903, 109901404.
Sialyl-3-paragloboside => 3',8'-LD1. CMP-N-acetylneuraminate + Sialyl-3-paragloboside <=> CMP + 3',8'-LD1 (R06032, EC 2.4.3.8). Catalysed by alpha-N-acetylneuraminate alpha-2,8-sialyltransferase (sialyltransferase 8A): st8sia1 (109879214).
nLc8Cer => (Gal)4 (Glc)1 (GlcNAc)3 (LFuc)1 (Cer)1. GDP-L-fucose + nLc8Cer <=> GDP + G00084 (R06039, EC 2.4.1.152). Catalysed by 4-galactosyl-N-acetylglucosaminide 3-alpha-L-fucosyltransferase: 109866133, 109866434, 109866436, 109866568, 109866588, 109878152, 109878575, 109882974, 109892020, 109893572, fut9a, 109896427, 109900903, 109901404.
(Gal)4 (Glc)1 (GlcNAc)3 (LFuc)1 (Cer)1 => (Gal)4 (Glc)1 (GlcNAc)3 (LFuc)2 (Cer)1. GDP-L-fucose + G00084 <=> GDP + G00085 (R06222, EC 2.4.1.152). Catalysed by 4-galactosyl-N-acetylglucosaminide 3-alpha-L-fucosyltransferase: 109866133, 109866434, 109866436, 109866568, 109866588, 109878152, 109878575, 109882974, 109892020, 109893572, fut9a, 109896427, 109900903, 109901404.
(Gal)4 (Glc)1 (GlcNAc)3 (LFuc)2 (Cer)1 => (Gal)4 (Glc)1 (GlcNAc)3 (LFuc)3 (Cer)1. GDP-L-fucose + G00085 <=> GDP + G00086 (R06224, EC 2.4.1.152). Catalysed by 4-galactosyl-N-acetylglucosaminide 3-alpha-L-fucosyltransferase: 109866133, 109866434, 109866436, 109866568, 109866588, 109878152, 109878575, 109882974, 109892020, 109893572, fut9a, 109896427, 109900903, 109901404.

## Modules complete in this genome
Glycosphingolipid biosynthesis, lacto-series, LacCer => Lc4Cer (M00070)
Glycosphingolipid biosynthesis, neolacto-series, LacCer => nLc4Cer (M00071)
